Menaquinone biosynthesis in Paralysiella testudinis 26B

Genome GCF_016894345.1 (Betaproteobacteria); 5 of 12 orthologous groups present.

- MenH, 2-succinyl-6-hydroxy-2,4-cyclohexadiene-1-carboxylate synthase (COG0596; EC 4.2.99.20): JQU52_RS02370 (WP_230339571.1, 250 aa), JQU52_RS06280 (WP_230340279.1, 492 aa), JQU52_RS14270 (WP_230339112.1, 323 aa), JQU52_RS14480 (WP_230339148.1, 231 aa)
  5-enolpyruvoyl-6-hydroxy-2-succinyl-cyclohex-3-ene-1-carboxylate = (1R,6R)-6-hydroxy-2-succinyl-cyclohexa-2,4-diene-1-carboxylate + pyruvate
- MenE/FadK, O-succinylbenzoic acid-CoA ligase (COG0318; EC 6.2.1.26): JQU52_RS06610 (WP_230340329.1, 543 aa), JQU52_RS06905 (WP_230340382.1, 552 aa), JQU52_RS06920 (WP_230340383.1, 552 aa)
  2-succinylbenzoate + ATP + CoA = 2-succinylbenzoyl-CoA + AMP + diphosphate
- FadM, 1,4-dihydroxy-2-naphthoyl-CoA hydrolase (COG0824; EC 3.1.2.28): JQU52_RS00635 (WP_230339286.1, 145 aa), JQU52_RS01620 (WP_230339455.1, 184 aa), JQU52_RS05245 (WP_230340085.1, 135 aa), JQU52_RS05255 (WP_230340087.1, 138 aa), JQU52_RS06720 (WP_230340351.1, 150 aa)
  1,4-dihydroxy-2-naphthoyl-CoA + H2O = 1,4-dihydroxy-2-naphthoate + CoA + H(+)
- MenA, 1,4-dihydroxy-2-naphthoate polyprenyltransferase (COG1575; EC 2.5.1.74): JQU52_RS04875 (WP_230340017.1, 317 aa)
  an all-trans-polyprenyl diphosphate + 1,4-dihydroxy-2-naphthoate + H(+) = a 2-demethylmenaquinol + CO2 + diphosphate
- MtnN, Futalosine hydrolase (COG0775; EC 3.2.2.26): JQU52_RS07705 (WP_230337944.1, 239 aa)
  futalosine + H2O = dehypoxanthine futalosine + hypoxanthine
Not found in this genome: MenF (COG1169), MenD (COG1165), MenC (COG1441), MenB (COG0447), MqnA (COG1427), Add (COG1816), MqnD (COG2107)
